Fatty acid activation in Eubacterium coprostanoligenes ATCC 51222
Subsystem of EMBL GEMs Eubacterium coprostanoligenes ATCC 51222, a genome-scale metabolic model of Eubacterium coprostanoligenes ATCC 51222. It holds 3 reactions and 1 gene.
The model file names no subsystems; reactions are grouped by the subsystem or pathway that their identifiers have in BiGG, VMH, KEGG or MetaCyc, so a group may be only a fragment of its pathway.

1. Fatty acid  CoA ligase  hexadecanoate (FACOAL160), EC 6.2.1.3
   ATP + CoA + Hexadecanoate (n-C16:0) -> AMP + Palmitoyl-CoA (n-C16:0CoA) + Diphosphate  (cytosol)
   Genes: WP_078767629.1

2. Fatty acid  CoA ligase  hexadecenoate (FACOAL161)
   ATP + CoA + Hexadecenoate (n-C16:1) -> AMP + Hexadecenoyl-CoA (n-C16:1CoA) + Diphosphate  (cytosol)
   Genes: WP_078767629.1

3. Fatty acid  CoA ligase  octadecenoate (FACOAL181)
   ATP + CoA + Octadecenoate (n-C18:1) -> AMP + Octadecenoyl-CoA (n-C18:1CoA) + Diphosphate  (cytosol)
   Genes: WP_078767629.1